# Glycine, serine and threonine metabolism - Taylorella equigenitalis 14/56
KEGG pathway teg00260
Organism: Taylorella equigenitalis 14/56 (Prokaryotes > Bacteria > Betaproteobacteria > Taylorella)
Projected from a reference pathway through KEGG orthologs, so not all of it need apply to this organism.
Class: Metabolism > Amino acid metabolism

Serine is derived from 3-phospho-D-glycerate, an intermediate of glycolysis, and glycine is derived from serine. Threonine is an essential amino acid, which animals cannot synthesize. In bacteria and plants, threonine is derived from aspartate.

Threonine biosynthesis, aspartate => homoserine => threonine (module M00018, complete in this genome)
Step 1: L-Aspartate => 4-Phospho-L-aspartate. ATP + L-Aspartate <=> ADP + 4-Phospho-L-aspartate (R00480, EC 2.7.2.4). Catalysed by aspartate kinase: ask (KUK_0477).
Step 2: 4-Phospho-L-aspartate => L-Aspartate 4-semialdehyde. L-Aspartate 4-semialdehyde + Orthophosphate + NADP+ <=> 4-Phospho-L-aspartate + NADPH + H+ (R02291, EC 1.2.1.11). Catalysed by aspartate-semialdehyde dehydrogenase: asd (KUK_0418).
Step 3: L-Aspartate 4-semialdehyde <=> L-Homoserine. L-Homoserine + NAD+ <=> L-Aspartate 4-semialdehyde + NADH + H+ (R01773, EC 1.1.1.3). Catalysed by homoserine dehydrogenase: KUK_1005. Alternatively: L-Homoserine + NADP+ <=> L-Aspartate 4-semialdehyde + NADPH + H+ (R01775, EC 1.1.1.3). Catalysed by homoserine dehydrogenase: KUK_1005.
Step 4: L-Homoserine => O-Phospho-L-homoserine. ATP + L-Homoserine <=> ADP + O-Phospho-L-homoserine (R01771, EC 2.7.1.39). Catalysed by homoserine kinase type II: thrB (KUK_0408).
Step 5: O-Phospho-L-homoserine => L-Threonine. O-Phospho-L-homoserine + H2O <=> L-Threonine + Orthophosphate (R01466, EC 4.2.3.1). Catalysed by threonine synthase: thrC (KUK_1004).

Serine biosynthesis, glycerate-3P => serine (module M00020, complete in this genome)
Step 1: 3-Phospho-D-glycerate <=> 3-Phosphonooxypyruvate. 3-Phospho-D-glycerate + NAD+ <=> 3-Phosphonooxypyruvate + NADH + H+ (R01513, EC 1.1.1.95). Catalysed by D-3-phosphoglycerate dehydrogenase / 2-oxoglutarate reductase: serA (KUK_0916).
Step 2: 3-Phosphonooxypyruvate <=> O-Phospho-L-serine. O-Phospho-L-serine + 2-Oxoglutarate <=> 3-Phosphonooxypyruvate + L-Glutamate (R04173, EC 2.6.1.52). Catalysed by phosphoserine aminotransferase: serC (KUK_0427).
Step 3: O-Phospho-L-serine => L-Serine. O-Phospho-L-serine + H2O <=> L-Serine + Orthophosphate (R00582, EC 3.1.3.3). Catalysed by phosphoserine phosphatase: serB (KUK_0094).

Glycine cleavage system (module M00621, complete in this genome)
Step 1: Glycine + Lipoylprotein <=> [Protein]-S8-aminomethyldihydrolipoyllysine + CO2 (R03425, EC 1.4.4.2). Catalysed by glycine cleavage system P protein (glycine dehydrogenase): gcvP (KUK_0938).
Step 2: [Protein]-S8-aminomethyldihydrolipoyllysine + Tetrahydrofolate <=> Dihydrolipoylprotein + 5,10-Methylenetetrahydrofolate + Ammonia (R04125, EC 2.1.2.10). Catalysed by glycine cleavage system T protein (aminomethyltransferase): gcvT (KUK_0940).
Step 3: Dihydrolipoylprotein => Lipoylprotein. Dihydrolipoylprotein + NAD+ <=> Lipoylprotein + NADH + H+ (R03815, EC 1.8.1.4). Catalysed by dihydrolipoyl dehydrogenase: odhL (KUK_0572), lpdA (KUK_0621).
Step 4: From the substrate of step 2: Glycine + Tetrahydrofolate => Ammonia + 5,10-Methylenetetrahydrofolate. Glycine + Tetrahydrofolate + NAD+ <=> 5,10-Methylenetetrahydrofolate + Ammonia + CO2 + NADH + H+ (R01221, EC 1.4.1.27). Catalysed by glycine cleavage system P protein (glycine dehydrogenase): gcvP; dihydrolipoyl dehydrogenase: odhL, lpdA; glycine cleavage system T protein (aminomethyltransferase): gcvT; glycine cleavage system H protein: gcvH (KUK_0939).

Further reactions
  Glycine <=> L-Serine. 5,10-Methylenetetrahydrofolate + Glycine + H2O <=> Tetrahydrofolate + L-Serine (R00945, EC 2.1.2.1). Catalysed by glycine hydroxymethyltransferase: glyA (KUK_0292).
  L-Serine => Pyruvate. L-Serine <=> Pyruvate + Ammonia (R00220, EC 4.3.1.19). Catalysed by threonine dehydratase: ilvA (KUK_1221).
  L-Threonine => 2-Oxobutanoate. L-Threonine <=> 2-Oxobutanoate + Ammonia (R00996, EC 4.3.1.19). Catalysed by threonine dehydratase: ilvA.
  L-Serine <=> D-Serine (R00589, EC 5.1.1.10). Catalysed by amino-acid racemase: KUK_1286.
  2-Phospho-D-glycerate <=> 3-Phospho-D-glycerate (R01518, EC 5.4.2.11). Catalysed by 2,3-bisphosphoglycerate-dependent phosphoglycerate mutase: gpmA (KUK_1131).

Modules complete in this genome
  Serine biosynthesis, glycerate-3P => serine (M00020)
  Threonine biosynthesis, aspartate => homoserine => threonine (M00018)
  Glycine cleavage system (M00621)
